# Autophagy - animal - Anopheles gambiae (malaria mosquito)
KEGG pathway aga04140
Organism: Anopheles gambiae (malaria mosquito) (Eukaryotes > Animals > Insects > Diptera)
The steps and any description are KEGG's general ones. This genome's genes are matched to them by orthology.
Class: Cellular Processes > Transport and catabolism

Interactions and regulation (reference wiring, genes placed by orthology)
  1275326 [INS]/1275327 [INS] indirectly activates Ras85D/Ras64B.
  Pi3K92E activates Phosphatidylinositol-3,4,5-trisphosphate by phosphorylation.
  Dsor1 activates rl by phosphorylation.
  Rab8/Rab39 binds GDP.
  Rab8/Rab39 binds GTP.
  sima indirectly activates BNIP3.
  BNIP3 inhibits Rheb.
  Rheb activates the complex of raptor + Tor + Lst8.
  The complex of raptor + Tor + Lst8 activates Tap42 and S6k.
  The complex of raptor + Tor + Lst8 inhibits 1276385 [ATG13] by phosphorylation.
  Tap42 activates mts.
  1276385 [ATG13] activates Atg9 and 1278597 [VMP1].
  1278597 [VMP1] activates Atg6.
  Atg6 activates 1273446 [NRBF2] and Pi3K59F.
  1273446 [NRBF2] activates Pi3K59F.
  Pi3K59F activates 1-Phosphatidyl-D-myo-inositol by phosphorylation.
  The complex of RagA-B + RagC-D activates the complex of raptor + Tor + Lst8.
  Lst8 binds Tor.
  1274010 [ATG2] binds Atg18a/1268433 [WDR45].
  Atg18a/1268433 [WDR45] activates Atg16.
  Lkb1 activates AMPKalpha by phosphorylation.
  AMPKalpha inhibits raptor by phosphorylation.
  raptor binds Tor.
  Tak1 activates AMPKalpha by phosphorylation.
  11175914 [PKA]/1277913 [PKA] inhibits AMPKalpha, 1276385 [ATG13] and 1273277 [GABARAP] by phosphorylation.
  EndoB activates Atg9.
  Ire1 indirectly activates bsk.
  11175450 [EIF2AK3] activates eIF2alpha by phosphorylation.
  Dsp1 activates Atg6.
  Vps15 activates Pi3K59F.
  1281570 [MTMR3_4] inhibits 1-Phosphatidyl-1D-myo-inositol 3-phosphate by dephosphorylation.
  1-Phosphatidyl-1D-myo-inositol 3-phosphate activates Atg18a/1268433 [WDR45] and 1281077 [ZFYVE1].
  Rubicon indirectly inhibits Pi3K59F.
  Atg7 activates Atg12 and 1273277 [GABARAP].
  Atg12 binds Atg5.
  Atg10 activates Atg12.
  Atg16 binds the complex of Atg5 + Atg12.
  The complex of Atg12 + Atg5 + Atg16 activates Atg3.
  The complex of Atg12 + Atg5 + Atg16 indirectly activates 1273277 [GABARAP].
  Atg3 activates 1273277 [GABARAP].
  Atg4a/Atg4b activates 1273277 [GABARAP].
  Phosphatidylethanolamine binds 1273277 [GABARAP].
  1273277 [GABARAP] binds Epg5, Vps11 group (Vps11, Vps16A, dor, car, Vps39, lt) and Grasp65.
  Epg5 binds Rab7.
  Grasp65 binds 1279055 [LAMP1_2].
  Vps11 group binds Rab7.

Genes
  1275326: bombyxin F-1 [K04526]
  1275327: uncharacterized protein LOC1275327 [K04526]
  Pi3K92E (1272257): phosphatidylinositol 4,5-bisphosphate 3-kinase catalytic subunit beta isoform [K00922; EC 2.7.1.153]
  Akt (1269396): RAC serine/threonine-protein kinase [K04456; EC 2.7.11.1]
  Ras85D (1269341): GTPase HRas [K07827]
  Ras64B (1273149): ras-like protein 2 [K07830]
  Dsor1 (1282062): dual specificity mitogen-activated protein kinase kinase dSOR1 [K04368; EC 2.7.12.2]
  rl (1280167): mitogen-activated protein kinase ERK-A isoform X2 [K04371; EC 2.7.11.24]
  sima (1273021): protein similar isoform X1 [K08268]
  BNIP3 (1281765): BCL2/adenovirus E1B 19 kDa protein-interacting protein 3 [K15464]
  Rheb (1281224): GTP-binding protein Rheb homolog [K07208]
  raptor (5668290): regulatory-associated protein of mTOR [K07204]
  Tor (1278082): serine/threonine-protein kinase mTor [K07203; EC 2.7.11.1]
  Lst8 (1270528): protein LST8 homolog [K08266]
  S6k (1269844): ribosomal protein S6 kinase beta-2 isoform X1 [K04688; EC 2.7.11.1]
  Tap42 (4577996): immunoglobulin-binding protein 1 [K17606]
  mts (1279592): serine/threonine-protein phosphatase PP2A [K04382; EC 3.1.3.16]
  1276385: autophagy-related protein 13 homolog isoform X2 [K08331]
  1274010: autophagy-related protein 2 homolog A [K17906]
  Atg18a (1276577): WD repeat domain phosphoinositide-interacting protein 2 [K17908]
  1268433: WD repeat domain phosphoinositide-interacting protein 3 isoform X2 [K22991]
  Atg9 (1281414): autophagy-related protein 9A [K17907]
  Rab8 (1281958): ras-related protein Rab-8A [K07901]
  Rab39 (1271812): ras-related protein Rab-39B [K07925]
  IKKepsilon (1278956): inhibitor of nuclear factor kappa-B kinase subunit epsilon [K05410; EC 2.7.11.10]
  Rab1 (1273973): ras-related protein Rab-1A [K07874]
  RagA-B (1272967): ras-related GTP-binding protein A [K16185]
  RagC-D (1269593): ras-related GTP-binding protein C [K16186]
  Lkb1 (1273829): serine/threonine-protein kinase stk11 [K07298; EC 2.7.11.1]
  AMPKalpha (1273276): 5'-AMP-activated protein kinase catalytic subunit alpha-2 [K07198; EC 2.7.11.31]
  11175914: cAMP-dependent protein kinase catalytic subunit 1 [K04345; EC 2.7.11.11]
  1277913: cAMP-dependent protein kinase catalytic subunit alpha [K04345; EC 2.7.11.11]
  bsk (1271440): stress-activated protein kinase JNK isoform X1 [K04440; EC 2.7.11.24]
  Atg6 (1271595): beclin-1-like protein [K08334]
  1273446: uncharacterized protein LOC1273446 [K21246]
  Vps15 (1271626): phosphoinositide 3-kinase regulatory subunit 4 [K08333; EC 2.7.11.1]
  Pi3K59F (1279696): phosphatidylinositol 3-kinase catalytic subunit type 3 [K00914; EC 2.7.1.137]
  Traf6 (1272949): TNF receptor-associated factor 3 [K03175; EC 2.3.2.27]
  1278597: vacuole membrane protein 1 [K21248]
  Syx17 (1276361): syntaxin-17 [K08491]
  EndoB (1272668): endophilin-B1 isoform X1 [K11248]
  Rubicon (11175658): run domain Beclin-1-interacting and cysteine-rich domain-containing protein [K19330]
  Tak1 (11175763): mitogen-activated protein kinase kinase kinase 7 [K04427; EC 2.7.11.25]
  Ire1 (1273999): serine/threonine-protein kinase/endoribonuclease IRE1 [K08852; EC 2.7.11.1, 3.1.26.-]
  Dsp1 (1272270): high mobility group protein DSP1 [K10802]
  11175450: eukaryotic translation initiation factor 2-alpha kinase [K08860; EC 2.7.11.1]
  eIF2alpha (1270736): eukaryotic translation initiation factor 2 subunit 1 [K03237]
  1281570: uncharacterized protein LOC1281570 isoform X1 [K18082; EC 3.1.3.48, 3.1.3.64, 3.1.3.95]
  1281077: zinc finger FYVE domain-containing protein 1 isoform X1 [K17603]
  Atg12 (1269871): autophagy protein 12-like [K08336]
  Atg5 (1271014): autophagy protein 5 [K08339]
  Atg16 (1273655): autophagy-related protein 16-1 [K17890]
  Atg7 (4578408): uncharacterized protein LOC4578408 isoform X1 [K08337]
  Atg10 (1270419): ubiquitin-like-conjugating enzyme ATG10 [K17888]
  Atg3 (1271177): ubiquitin-like-conjugating enzyme ATG3 [K08343]
  1273277: gamma-aminobutyric acid receptor-associated protein [K08341]
  Atg4a (1277474): cysteine protease ATG4B [K08342; EC 3.4.22.-]
  Atg4b (1278841): cysteine protease ATG4D [K08342; EC 3.4.22.-]
  RpL40 (1278028): ubiquitin-ribosomal protein eL40 fusion protein [K02927]
  1281153: polyubiquitin-B [K08770]
  3290537: polyubiquitin-C [K08770]
  1273370: polyubiquitin-C [K08770]
  Ykt6 (1271856): synaptobrevin homolog YKT6 [K08516]
  Syx7 (1276226): syntaxin-7 isoform X2 [K08488]
  Epg5 (3289598): ectopic P granules protein 5 homolog [K23883]
  Vps11 (1273295): vacuolar protein sorting-associated protein 11 homolog [K20179]
  Vps16A (1271711): vacuolar protein sorting-associated protein 16 homolog [K20180]
  dor (1270480): vacuolar protein sorting-associated protein 18 homolog [K20181]
  car (1273876): vacuolar protein sorting-associated protein 33A [K20182]
  Vps39 (1273464): vam6/Vps39-like protein [K20183]
  lt (1280131): vacuolar protein sorting-associated protein 41 homolog [K20184]
  Grasp65 (1269800): Golgi reassembly-stacking protein 2 [K26797]
  Rab7 (1281557): ras-related protein Rab-7a isoform X2 [K07897; EC 3.6.5.2]
  1279055: lysosome-associated membrane glycoprotein 1 [K06528]
  1269179: lysosomal aspartic protease [K01379; EC 3.4.23.5]
  5667926: procathepsin L [K01365; EC 3.4.22.15]
  1281163: procathepsin L [K01365; EC 3.4.22.15]
  1274676: cathepsin B [K01363; EC 3.4.22.1]
  CtsB (1274679): cathepsin B [K01363; EC 3.4.22.1]
  1274680: cathepsin B [K01363; EC 3.4.22.1]
